AGORA2 Lactobacillus gastricus PS3: Pyrimidine synthesis
Organism: Lactobacillus gastricus PS3
23 reactions and 16 genes.
Reactions are grouped by the subsystem they have in other AGORA2 strains.

1. Carbamoyl-Phosphate Synthase (Glutamine-Hydrolysing) (CBPS), EC 6.3.5.5
   2 ATP + L-glutamine + H2O + Bicarbonate -> 2 ADP + Carbamoyl phosphate + L-glutamate + 2 H+ + phosphate  (cytoplasm)
   Genes: 1144300.3.125_1.peg or 1144300.3.126_4.peg or 1144300.3.1691_1.peg or 1144300.3.1692_1.peg or 1144300.3.1693_4.peg

2. aspartate carbamoyltransferase (ASPCT), EC 2.1.3.2
   L-aspartate + Carbamoyl phosphate -> N-Carbamoyl-L-aspartate + H+ + phosphate  (cytoplasm)
   Genes: 1144300.3.128_5.peg

3. Dihydroorotase (DHORTS), EC 3.5.2.3
   (S)-dihydroorotate + H2O <-> N-Carbamoyl-L-aspartate + H+  (cytoplasm)
   Genes: 1144300.3.127_6.peg

4. CTP Synthase (Glutamine) (CTPS2), EC 6.3.4.2
   ATP + L-glutamine + H2O + UTP -> ADP + CTP + L-glutamate + 2 H+ + phosphate  (cytoplasm)
   Genes: 1144300.3.466_19.peg

5. Fumarate dependent DHORD (DHORDfum), EC 1.3.98.1
   (S)-dihydroorotate + Fumarate -> Orotate + Succinate  (cytoplasm)
   Genes: 1144300.3.124_9.peg

6. Orotidine-5-phosphate pyrophosphate phosphoribosyltransferase (OROTPT), EC 2.4.2.10
   Orotate + 5-Phospho-alpha-D-ribose 1-diphosphate -> Orotidine 5-phosphate + Diphosphate  (cytoplasm)
   Genes: 1144300.3.1738_13.peg

7. Orotidine-5-Phosphate Decarboxylase (OMPDC), EC 4.1.1.23
   H+ + Orotidine 5-phosphate -> CO2 + UMP  (cytoplasm)
   Genes: 1144300.3.1739_14.peg

8. thymidine kinase GTPThymidine (TMDK2), EC 2.7.1.21
   GTP + Thymidine -> dTMP + GDP + H+  (cytoplasm)

9. Uridine Kinase (ATP:Uridine) (URIK1), EC 2.7.1.213, 2.7.1.48
   ATP + Uridine -> ADP + H+ + UMP  (cytoplasm)
   Genes: g.24613.CDS.110

10. cytidine kinase (dCTP:Cytidine) (URIK10), EC 2.7.1.48
   Cytidine + dCTP -> CMP + dCDP + H+  (cytoplasm)
   Genes: g.24613.CDS.110

11. cytidine kinase (dUTP:Cytidine) (URIK11), EC 2.7.1.48
   Cytidine + dUTP -> CMP + dUDP + H+  (cytoplasm)
   Genes: g.24613.CDS.110

12. cytidine kinase (dATP:Cytidine) (URIK12), EC 2.7.1.48
   Cytidine + dATP -> CMP + dADP + H+  (cytoplasm)
   Genes: g.24613.CDS.110

13. cytidine kinase (dGTP:Cytidine) (URIK13), EC 2.7.1.48
   Cytidine + dGTP -> CMP + dGDP + H+  (cytoplasm)
   Genes: g.24613.CDS.110

14. cytidine kinase (dTTP:Cytidine) (URIK14), EC 2.7.1.48
   Cytidine + dTTP -> CMP + dTDP + H+  (cytoplasm)
   Genes: g.24613.CDS.110

15. uridine kinase (GTP:Uridine) (URIK2), EC 2.7.1.48
   GTP + Uridine -> GDP + H+ + UMP  (cytoplasm)
   Genes: g.24613.CDS.110

16. uridine kinase (ITP:Uridine) (URIK3), EC 2.7.1.48
   ITP(3-) + Uridine -> H+ + IDP(3-) + UMP  (cytoplasm)
   Genes: g.24613.CDS.110

17. uridine kinase (UTP:Uridine) (URIK4), EC 2.7.1.48
   Uridine + UTP -> H+ + UDP + UMP  (cytoplasm)
   Genes: g.24613.CDS.110

18. uridine kinase (dCTP:Uridine) (URIK5), EC 2.7.1.48
   dCTP + Uridine -> dCDP + H+ + UMP  (cytoplasm)
   Genes: g.24613.CDS.110

19. uridine kinase (dUTP:Uridine) (URIK6), EC 2.7.1.48
   dUTP + Uridine -> dUDP + H+ + UMP  (cytoplasm)
   Genes: g.24613.CDS.110

20. uridine kinase (dATP:Uridine) (URIK7), EC 2.7.1.48
   dATP + Uridine -> dADP + H+ + UMP  (cytoplasm)
   Genes: g.24613.CDS.110

21. uridine kinase (dGTP:Uridine) (URIK8), EC 2.7.1.48
   dGTP + Uridine -> dGDP + H+ + UMP  (cytoplasm)
   Genes: g.24613.CDS.110

22. uridine kinase (dTTP:Uridine) (URIK9), EC 2.7.1.48
   dTTP + Uridine -> dTDP + H+ + UMP  (cytoplasm)
   Genes: g.24613.CDS.110

23. yUMP synthetase (YUMPS), EC 4.2.1.70
   alpha-D-Ribose 5-phosphate + uracil <-> H2O + Pseudouridine 5-phosphate  (cytoplasm)
   Genes: (g.24613.CDS.1246 and g.24613.CDS.613) or (g.24613.CDS.994 and unknown gene and g.24613.CDS.1417 and unknown genes